Protoporphyrin-IX biosynthesis in Enhydrobacter aerosaccus

Class: Porphyrin-containing compound metabolism. Proteins placed by automatic annotation (unreviewed entries).

Sub-pathway: 5-aminolevulinate from glycine
Step 1 of 1: 5-aminolevulinate synthase (EC 2.3.1.37). Genes: SAMN02745126_04275 (A0A1T4S1H0)
  succinyl-CoA + glycine + H(+) = 5-aminolevulinate + CO2 + CoA [RHEA:12921]

Sub-pathway: coproporphyrinogen-III from 5-aminolevulinate
Step 1 of 4: porphobilinogen synthase (EC 4.2.1.24). Genes: SAMN02745126_01519 (A0A1T4LFG3)
  2 5-aminolevulinate = porphobilinogen + 2 H2O + H(+) [RHEA:24064]
Step 2 of 4: hydroxymethylbilane synthase (EC 2.5.1.61). Genes: hemC (SAMN02745126_04682, A0A1T4SI69)
  4 porphobilinogen + H2O = hydroxymethylbilane + 4 NH4(+) [RHEA:13185]
Step 4 of 4: uroporphyrinogen decarboxylase (EC 4.1.1.37). Genes: hemE (SAMN02745126_03402, A0A1T4QRT7)
  uroporphyrinogen III + 4 H(+) = coproporphyrinogen III + 4 CO2 [RHEA:19865]

Sub-pathway: protoporphyrinogen-IX from coproporphyrinogen-III (AdoMet route)
Step 1 of 1: coproporphyrinogen dehydrogenase (EC 1.3.98.3). Genes: SAMN02745126_03476 (A0A1T4R175)
  coproporphyrinogen III + 2 S-adenosyl-L-methionine = protoporphyrinogen IX + 2 5'-deoxyadenosine + 2 L-methionine + 2 CO2 [RHEA:15425]

Sub-pathway: protoporphyrinogen-IX from coproporphyrinogen-III (O2 route)
Step 1 of 1: coproporphyrinogen oxidase (EC 1.3.3.3). Genes: hemF (SAMN02745126_02738, A0A1T4PCC5)
  coproporphyrinogen III + O2 + 2 H(+) = protoporphyrinogen IX + 2 CO2 + 2 H2O [RHEA:18257]

Sub-pathway: protoporphyrin-IX from protoporphyrinogen-IX
Step 1 of 1. Genes: SAMN02745126_03404 (A0A1T4QSG6)
  protoporphyrinogen IX + 3 A = protoporphyrin IX + 3 AH2 [RHEA:62000]
